Organism: Litorivivens lipolytica. Proteins placed by automatic annotation (unreviewed entries).

Sub-pathway: pyridoxine 5'-phosphate from D-erythrose 4-phosphate
Step 2 of 5: 4-phosphoerythronate dehydrogenase (EC 1.1.1.290). Genes: pdxB (FHR99_000384, A0A7W4W2A7)
  4-phospho-D-erythronate + NAD(+) = (R)-3-hydroxy-2-oxo-4-phosphooxybutanoate + NADH + H(+) [RHEA:18829]
Step 3 of 5: phosphoserine transaminase (EC 2.6.1.52). Genes: serC (FHR99_001013, A0A7W4W3I3)
  O-phospho-L-serine + 2-oxoglutarate = 3-phosphooxypyruvate + L-glutamate [RHEA:14329]
  4-(phosphooxy)-L-threonine + 2-oxoglutarate = (R)-3-hydroxy-2-oxo-4-phosphooxybutanoate + L-glutamate [RHEA:16573]
Step 4 of 5: 4-hydroxythreonine-4-phosphate dehydrogenase (EC 1.1.1.262). Genes: pdxA (FHR99_002396, A0A7W4W643)
  4-(phosphooxy)-L-threonine + NAD(+) = 3-amino-2-oxopropyl phosphate + CO2 + NADH [RHEA:32275]
Step 5 of 5: pyridoxine 5'-phosphate synthase (EC 2.6.99.2). Genes: pdxJ (FHR99_000309, A0A7W4W257)
  3-amino-2-oxopropyl phosphate + 1-deoxy-D-xylulose 5-phosphate = pyridoxine 5'-phosphate + phosphate + 2 H2O + H(+) [RHEA:15265]

Pathway: pyridoxine 5'-phosphate biosynthesis (cofactor biosynthesis) in Litorivivens lipolytica.
